Organism: Bacillus solimangrovi. Proteins placed by automatic annotation (unreviewed entries).

Sub-pathway: heme A from heme O
Step 1 of 1: heme a synthase (EC 1.17.99.9). Genes: ctaA (BFG57_10605, A0A1E5LIK1)
  Fe(II)-heme o + 2 A + H2O = Fe(II)-heme a + 2 AH2 [RHEA:63388]

Pathway: heme A biosynthesis (porphyrin-containing compound metabolism) in Bacillus solimangrovi.
